Purine synthesis in Citrobacter freundii FDAARGOS 73
Subsystem of AGORA2 Citrobacter freundii FDAARGOS 73, a genome-scale metabolic model of Citrobacter freundii FDAARGOS 73, version 2.01. It holds 13 reactions and 12 genes.

reaction | equation | compartment | EC | gene rule | PMID
adenylsuccinate lyase | N6-(1,2-Dicarboxyethyl)-AMP ⇌ AMP + Fumarate | cytosol | 4.3.2.2 | Citrobacter_freundii_FDAARGOS_73__.RAST.CDS.1251 | -
adenylosuccinate lyase | (S)-2-[5-Amino-1-(5-phospho-D-ribosyl)imidazole-4-carboxamido]succinate ⇌ 5-Amino-1-(5-Phospho-D-ribosyl)imidazole-4-carboxamide + Fumarate | cytosol | 4.3.2.2 | Citrobacter_freundii_FDAARGOS_73__.RAST.CDS.1251 | -
Phosphoribosylaminoimidazolecarboxamide Formyltransferase | 10-Formyltetrahydrofolate + 5-Amino-1-(5-Phospho-D-ribosyl)imidazole-4-carboxamide ⇌ 5-Formamido-1-(5-phospho-D-ribosyl)imidazole-4-carboxamide + 5,6,7,8-Tetrahydrofolate | cytosol | 2.1.2.3 | Citrobacter_freundii_FDAARGOS_73__.RAST.CDS.4575 and Citrobacter_freundii_FDAARGOS_73__.RAST.CDS.4575 | -
IMP Cyclohydrolase | H2O + IMP ⇌ 5-Formamido-1-(5-phospho-D-ribosyl)imidazole-4-carboxamide | cytosol | 2.1.2.3, 3.5.4.10 | Citrobacter_freundii_FDAARGOS_73__.RAST.CDS.4575 and Citrobacter_freundii_FDAARGOS_73__.RAST.CDS.4575 | -
Glutamine Phosphoribosyldiphosphate Amidotransferase | L-glutamine + H2O + 5-Phospho-alpha-D-ribose 1-diphosphate → L-glutamate + Diphosphate + 5-Phospho-beta-D-ribosylamine | cytosol | 2.4.2.14 | Citrobacter_freundii_FDAARGOS_73__.RAST.CDS.2618 | -
phosphoribosylglycinamide synthetase | ATP + Glycine + 5-Phospho-beta-D-ribosylamine → ADP + N1-(5-Phospho-D-ribosyl)glycinamide + H+ + phosphate | cytosol | 6.3.4.13 | Citrobacter_freundii_FDAARGOS_73__.RAST.CDS.4574 | -
phosphoribosylglycinamide formyltransferase, irreversible | 10-Formyltetrahydrofolate + N1-(5-Phospho-D-ribosyl)glycinamide → N2-Formyl-N1-(5-phospho-D-ribosyl)glycinamide + H+ + 5,6,7,8-Tetrahydrofolate | cytosol | 2.1.2.2 | Citrobacter_freundii_FDAARGOS_73__.RAST.CDS.2763 | -
Phosphoribosylformylglycinamidine Synthase | ATP + N2-Formyl-N1-(5-phospho-D-ribosyl)glycinamide + L-glutamine + H2O → ADP + 2-(Formamido)-N1-(5-phospho-D-ribosyl)acetamidine + L-glutamate + H+ + phosphate | cytosol | 6.3.5.3 | unknown gene and Citrobacter_freundii_FDAARGOS_73__.RAST.CDS.2830 and Citrobacter_freundii_FDAARGOS_73__.RAST.CDS.2830 | -
phosphoribosylaminoimidazole synthase | ATP + 2-(Formamido)-N1-(5-phospho-D-ribosyl)acetamidine → ADP + 5-amino-1-(5-phospho-D-ribosyl)imidazole + 2 H+ + phosphate | cytosol | 6.3.3.1 | Citrobacter_freundii_FDAARGOS_73__.RAST.CDS.2762 | -
Phosphoribosylaminoimidazole carboxylase | 5-amino-1-(5-phospho-D-ribosyl)imidazole + ATP + Bicarbonate → 5-amino-1-(5-phospho-D-ribosyl)imidazole-4-carboxylate + ADP + H+ + phosphate | cytosol | 4.1.1.21 | Citrobacter_freundii_FDAARGOS_73__.RAST.CDS.640 and Citrobacter_freundii_FDAARGOS_73__.RAST.CDS.639 | -
phosphoribosylaminoimidazolesuccinocarboxamide synthase | 5-amino-1-(5-phospho-D-ribosyl)imidazole-4-carboxylate + L-aspartate + ATP → (S)-2-[5-Amino-1-(5-phospho-D-ribosyl)imidazole-4-carboxamido]succinate + ADP + H+ + phosphate | cytosol | 6.3.2.6 | Citrobacter_freundii_FDAARGOS_73__.RAST.CDS.2746 | -
GAR transformylase-T | ATP + Formate + N1-(5-Phospho-D-ribosyl)glycinamide → ADP + N2-Formyl-N1-(5-phospho-D-ribosyl)glycinamide + H+ + phosphate | cytosol | 2.1.2.- | Citrobacter_freundii_FDAARGOS_73__.RAST.CDS.2074 | -
Insosine Kinase | ATP + Inosine → ADP + H+ + IMP | cytosol | 2.7.1.73 | Citrobacter_freundii_FDAARGOS_73__.RAST.CDS.607 | -

Genes: Citrobacter_freundii_FDAARGOS_73__.RAST.CDS.1251, Citrobacter_freundii_FDAARGOS_73__.RAST.CDS.4575, Citrobacter_freundii_FDAARGOS_73__.RAST.CDS.640, Citrobacter_freundii_FDAARGOS_73__.RAST.CDS.639, Citrobacter_freundii_FDAARGOS_73__.RAST.CDS.2763, Citrobacter_freundii_FDAARGOS_73__.RAST.CDS.2074, Citrobacter_freundii_FDAARGOS_73__.RAST.CDS.2618, Citrobacter_freundii_FDAARGOS_73__.RAST.CDS.607, Citrobacter_freundii_FDAARGOS_73__.RAST.CDS.4574, Citrobacter_freundii_FDAARGOS_73__.RAST.CDS.2762, Citrobacter_freundii_FDAARGOS_73__.RAST.CDS.2746, Citrobacter_freundii_FDAARGOS_73__.RAST.CDS.2830